Menaquinone biosynthesis in Hymenobacter jejuensis

Class: Quinol/quinone metabolism. Proteins placed by automatic annotation (unreviewed entries).

Sub-pathway: menaquinol from 1,4-dihydroxy-2-naphthoate
Step 1 of 2: 1,4-dihydroxy-2-naphthoate polyprenyltransferase (EC 2.5.1.74). Genes: menA (FHG12_14690, A0A5B8A1K5)
  an all-trans-polyprenyl diphosphate + 1,4-dihydroxy-2-naphthoate + H(+) = a 2-demethylmenaquinol + CO2 + diphosphate [RHEA:26478]
Step 2 of 2: demethylmenaquinone methyltransferase (EC 2.1.1.163). Genes: ubiE (FHG12_19985, A0A5B8A4U4)
  a 2-demethylmenaquinol + S-adenosyl-L-methionine = a menaquinol + S-adenosyl-L-homocysteine + H(+) [RHEA:42640]

Not placed at a step:
Member: 2-succinyl-5-enolpyruvyl-6-hydroxy-3-cyclohexene-1-carboxylic-acid synthase (EC 2.2.1.9). Genes: menD (FHG12_14985, A0A5B8A2E6)
  isochorismate + 2-oxoglutarate + H(+) = 5-enolpyruvoyl-6-hydroxy-2-succinyl-cyclohex-3-ene-1-carboxylate + CO2 [RHEA:25593]
Member: 1,4-dihydroxy-2-naphthoyl-CoA synthase (EC 4.1.3.36). Genes: menB (FHG12_14980, A0A5B8A3R2)
  2-succinylbenzoyl-CoA + H(+) = 1,4-dihydroxy-2-naphthoyl-CoA + H2O [RHEA:26562]
